MapMan bin: Protein biosynthesis > ribosome biogenesis > small ribosomal subunit (SSU) > SSU processome > pre-40S ribosomal subunit nuclear assembly > UtpB module
Species: Solanum lycopersicum
Database: MapMan bin assignment (PLAZA 5.0)
Identifier: 17.1.3.2.1.3
Parent bin: Protein biosynthesis > ribosome biogenesis > small ribosomal subunit (SSU) > SSU processome > pre-40S ribosomal subunit nuclear assembly
Child terms with annotated genes: Protein biosynthesis > ribosome biogenesis > small ribosomal subunit (SSU) > SSU processome > pre-40S ribosomal subunit nuclear assembly > UtpB module > assembly factor (UTP18) (1); Protein biosynthesis > ribosome biogenesis > small ribosomal subunit (SSU) > SSU processome > pre-40S ribosomal subunit nuclear assembly > UtpB module > assembly factor (UTP21) (1); Protein biosynthesis > ribosome biogenesis > small ribosomal subunit (SSU) > SSU processome > pre-40S ribosomal subunit nuclear assembly > UtpB module > assembly factor (UTP12) (1); Protein biosynthesis > ribosome biogenesis > small ribosomal subunit (SSU) > SSU processome > pre-40S ribosomal subunit nuclear assembly > UtpB module > assembly factor (TOZ) (1); Protein biosynthesis > ribosome biogenesis > small ribosomal subunit (SSU) > SSU processome > pre-40S ribosomal subunit nuclear assembly > UtpB module > assembly factor (PWP2/UTP1) (1); Protein biosynthesis > ribosome biogenesis > small ribosomal subunit (SSU) > SSU processome > pre-40S ribosomal subunit nuclear assembly > UtpB module > assembly factor (UTP6) (1)

Protein biosynthesis > ribosome biogenesis > small ribosomal subunit (SSU) > SSU processome > pre-40S ribosomal subunit nuclear assembly > UtpB module > assembly factor (UTP18) (1):
- Solyc10g080180.3

Protein biosynthesis > ribosome biogenesis > small ribosomal subunit (SSU) > SSU processome > pre-40S ribosomal subunit nuclear assembly > UtpB module > assembly factor (UTP21) (1):
LOC101254131

Protein biosynthesis > ribosome biogenesis > small ribosomal subunit (SSU) > SSU processome > pre-40S ribosomal subunit nuclear assembly > UtpB module > assembly factor (UTP12) (1):
- LOC101257021 (uncharacterized LOC101257021)

Protein biosynthesis > ribosome biogenesis > small ribosomal subunit (SSU) > SSU processome > pre-40S ribosomal subunit nuclear assembly > UtpB module > assembly factor (TOZ) (1):
LOC101246325

Protein biosynthesis > ribosome biogenesis > small ribosomal subunit (SSU) > SSU processome > pre-40S ribosomal subunit nuclear assembly > UtpB module > assembly factor (PWP2/UTP1) (1):
Solyc03g120080.4

Protein biosynthesis > ribosome biogenesis > small ribosomal subunit (SSU) > SSU processome > pre-40S ribosomal subunit nuclear assembly > UtpB module > assembly factor (UTP6) (1):
LOC101257911
